S-adenosyl-L-methionine biosynthesis in Rhodococcus coprophilus

Class: Amino-acid biosynthesis. Proteins placed by automatic annotation (unreviewed entries).

Sub-pathway: S-adenosyl-L-methionine from L-methionine
Step 1 of 1: methionine adenosyltransferase (EC 2.5.1.6). Genes: metK (NCTC10994_00646, A0A2X4TPR1)
  L-methionine + ATP + H2O = S-adenosyl-L-methionine + phosphate + diphosphate [RHEA:21080]
